S-adenosylmethioninamine biosynthesis in Saccharopolyspora spinosa

Class: Amine and polyamine biosynthesis. Proteins placed by automatic annotation (unreviewed entries).

Sub-pathway: S-adenosylmethioninamine from S-adenosyl-L-methionine
Step 1 of 1: adenosylmethionine decarboxylase (EC 4.1.1.50). Genes: speH (A8926_2348, A0A2N3XVN3)
  S-adenosyl-L-methionine + H(+) = S-adenosyl 3-(methylsulfanyl)propylamine + CO2 [RHEA:15981]
